A KEGG organism pathway
Organism: Photobacterium atrarenae (Prokaryotes > Bacteria > other Gammaproteobacteria > Photobacterium)
Projected from a reference pathway through KEGG orthologs, so not all of it need apply to this organism.
Only part of this genome's gene assignments is listed here.

Reactions
* Phenylpyruvate <=> L-Phenylalanine. L-Phenylalanine + 2-Oxoglutarate <=> Phenylpyruvate + L-Glutamate (R00694, EC 2.6.1.1, 2.6.1.57, 2.6.1.9). Catalysed by aspartate aminotransferase: NNL38_16295; histidinol-phosphate aminotransferase: hisC (NNL38_04685), hisC (NNL38_23665); aromatic-amino-acid transaminase: NNL38_05795.
* D-Phenylalanine => Phenylpyruvate. D-Phenylalanine + H2O + Quinone <=> Phenylpyruvate + Ammonia + Hydroquinone (R01374, EC 1.4.5.1). Catalysed by D-amino-acid dehydrogenase: NNL38_19240.
* Phenylpyruvate => 2-Hydroxyphenylacetate. Phenylpyruvate + Oxygen <=> 2-Hydroxyphenylacetate + CO2 (R01372, EC 1.13.11.27). Catalysed by 4-hydroxyphenylpyruvate dioxygenase: hppD (NNL38_17595).
* L-Phenylalanine => N-Acetyl-L-phenylalanine. Acetyl-CoA + L-Phenylalanine <=> CoA + N-Acetyl-L-phenylalanine (R00693, EC 2.3.1.53). Catalysed by L-phenylalanine/L-methionine N-acetyltransferase: NNL38_21790.
* L-Phenylalanine => 2-Phenylacetamide. L-Phenylalanine + Oxygen <=> 2-Phenylacetamide + CO2 (R00698, EC 1.11.1.21). Catalysed by catalase-peroxidase: katG (NNL38_21325).
* L-Phenylalanine => L-Tyrosine. Tetrahydrobiopterin + L-Phenylalanine + Oxygen <=> Dihydrobiopterin + L-Tyrosine + H2O (R01795, EC 1.14.16.1). Catalysed by phenylalanine-4-hydroxylase: phhA (NNL38_17505).

Name of this pathway: Phenylalanine metabolism - Photobacterium atrarenae
KEGG pathway pate00360
Class: Metabolism > Amino acid metabolism
